Organism: Amaranthus hypochondriacus
Source: AhypochondriacusCyc enzyme list, placed on PMN pathways by enzyme name (computationally predicted pathway/genome database)

Reactions in order:
1. GMP + H2O => guanosine + phosphate (EC 3.1.3.5)
   no enzyme is linked to this step in the database
2. H+ + H2O + guanosine => ammonium + xanthosine (EC 3.5.4.15)
   no enzyme is linked to this step in the database
3. xanthosine + H2O => D-ribofuranose + xanthine (EC 3.2.2.1)
   no enzyme is linked to this step in the database
4. xanthine + NAD+ + H2O <=> urate + NADH + H+ (EC 1.17.1.4)
   enzyme: xanthine:NAD+ oxidoreductase, encoded by AH011010

Genes (1): AH011010

Pathway name: guanosine nucleotides degradation I

Identifier: PWY-6607
Pathway class: Guanosine Nucleotide Degradation
Part of: superpathway of guanosine nucleotides degradation (plants)
Evidence in the reference record: computational

Summary (from the reference record of this pathway):
General Background The distinction between nucleoside degradation and salvage is not always straight forward. A general rule is that degradation pathways start with the nucleotide forms and convert them to simpler forms, eventually leading to complete mineralization, while salvage pathways start with either the nucleoside or the free base form, and convert those to the nucleotide forms. Nucleotide recycling is achieved by a combination of both types - a nucleotide is partially degraded via a degradation pathway, but the products are shuttled into a salvage pathway rather then towrds complete mineralization. About This Pathway In most plants, purine nucleotides are completely degraded to CO2 and ammonia via the ureides S-allantoin and allantoate. This degradation proceeds via the intermediates xanthine and urate. The initial step of GMP degradation in this pathway is the conversion of GMP to guanosine, which is degraded to xanthine via xanthosine. A different route from guanosine to xanthine is described in pathway guanosine nucleotides degradation II. Studies in tea leaves and cultured Catharanthus roseus cells showed that guanosine deaminase activity was much higher than that of guanine deaminase, indicating that degradation of GMP via the pathway depicted here is likely to be the major route in this plant. However, the guanosine deaminase enzymatic activity has not been reported from other sources. Regardless of the exact steps leading to its formation, xanthine is converted to urate by xanthine dehydrogenase [PMID 14726515], and the latter is converted to S-allantoin as described in urate degradation to allantoin.
